Organism: Eleutherodactylus coqui. Proteins placed by automatic annotation (unreviewed entries).

Member: N-acylneuraminate cytidylyltransferase (EC 2.7.7.43). Genes: GDO78_015534 (A0A8J6JWJ2)
  an N-acylneuraminate + CTP = a CMP-N-acyl-beta-neuraminate + diphosphate [RHEA:11344]

Pathway: N-acetylneuraminate metabolism (amino-sugar metabolism) in Eleutherodactylus coqui.
